AMP biosynthesis via salvage pathway in Flavobacterium commune

Class: Purine metabolism. Proteins placed by automatic annotation (unreviewed entries).

Sub-pathway: AMP from ADP
Step 1 of 1: adenylate kinase (EC 2.7.4.3). Genes: adk (BIW12_03680, A0A1D9P7S7)
  AMP + ATP = 2 ADP [RHEA:12973]

Sub-pathway: AMP from adenine
Step 1 of 1: adenine phosphoribosyltransferase (EC 2.4.2.7). Genes: apt (BIW12_12495, A0A1D9PCD7)
  AMP + diphosphate = 5-phospho-alpha-D-ribose 1-diphosphate + adenine [RHEA:16609]
